# C5-Branched dibasic acid metabolism - Tabrizicola piscis
KEGG pathway taw00660
Organism: Tabrizicola piscis (Prokaryotes > Bacteria > Alphaproteobacteria > Tabrizicola)
Projected from a reference pathway through KEGG orthologs, so not all of it need apply to this organism.
Class: Metabolism > Carbohydrate metabolism

## Isoleucine biosynthesis, pyruvate => 2-oxobutanoate (module M00535, partly present)
1) Pyruvate => (R)-2-Methylmalate. Reaction R07399. No gene is listed for this step.
2) (R)-2-Methylmalate <=> 2-Methylmaleate. (R)-2-Methylmalate <=> 2-Methylmaleate + H2O (R03896, EC 4.2.1.35). Catalysed by 3-isopropylmalate/(R)-2-methylmalate dehydratase large subunit: leuC (EI545_08980); 3-isopropylmalate/(R)-2-methylmalate dehydratase small subunit: leuD (EI545_08965).
3) 2-Methylmaleate <=> D-erythro-3-Methylmalate. 2-Methylmaleate + H2O <=> D-erythro-3-Methylmalate (R03898, EC 4.2.1.35). Catalysed by 3-isopropylmalate/(R)-2-methylmalate dehydratase large subunit: leuC; 3-isopropylmalate/(R)-2-methylmalate dehydratase small subunit: leuD.
4) D-erythro-3-Methylmalate <=> 2-Oxobutanoate. 2-Oxobutanoate + CO2 + NADH + H+ <=> D-erythro-3-Methylmalate + NAD+ (R00994, EC 1.1.1.85). Catalysed by 3-isopropylmalate dehydrogenase: leuB (EI545_08950).

## Further reactions
* Pyruvate => Parapyruvate. Parapyruvate <=> 2 Pyruvate (R00008, EC 4.1.3.17). Catalysed by 4-hydroxy-4-methyl-2-oxoglutarate aldolase: EI545_15835, EI545_16175.
* Pyruvate => (S)-2-Acetolactate. (S)-2-Acetolactate + CO2 <=> 2 Pyruvate (R00226, EC 2.2.1.6). Catalysed by acetolactate synthase I/II/III large subunit: EI545_01060, EI545_02745, EI545_07475, EI545_11955; acetolactate synthase I/III small subunit: ilvN (EI545_01075).
* Propanoyl-CoA + Glyoxylate <=> L-erythro-3-Methylmalyl-CoA (R00934, EC 4.1.3.24). Catalysed by malyl-CoA/(S)-citramalyl-CoA lyase: EI545_00080, EI545_09215.
* L-erythro-3-Methylmalyl-CoA <=> 2-Methylfumaryl-CoA. L-erythro-3-Methylmalyl-CoA <=> 2-Methylfumaryl-CoA + H2O (R05076, EC 4.2.1.148). Catalysed by 2-methylfumaryl-CoA hydratase: EI545_06960.
* Itaconate <=> Itaconyl-CoA. ATP + Itaconate + CoA <=> ADP + Orthophosphate + Itaconyl-CoA (R02404, EC 6.2.1.5). Catalysed by succinyl-CoA synthetase alpha subunit: sucD (EI545_07025); succinyl-CoA synthetase beta subunit: EI545_07015.
* (3S)-Citramalyl-CoA <=> Pyruvate. (3S)-Citramalyl-CoA <=> Acetyl-CoA + Pyruvate (R00237, EC 4.1.3.25). Catalysed by malyl-CoA/(S)-citramalyl-CoA lyase: EI545_00080, EI545_09215.
